Organism: Maribacter orientalis. Proteins placed by automatic annotation (unreviewed entries).

Sub-pathway: N-formimidoyl-L-glutamate from L-histidine
Step 1 of 3: histidine ammonia-lyase (EC 4.3.1.3). Genes: SAMN04488008_104200 (A0A1H7R7L9)
  L-histidine = trans-urocanate + NH4(+) [RHEA:21232]
Step 2 of 3: urocanate hydratase (EC 4.2.1.49). Genes: SAMN04488008_104202 (A0A1H7R7G1)
  4-imidazolone-5-propanoate = trans-urocanate + H2O [RHEA:13101]

Sub-pathway: L-glutamate from N-formimidoyl-L-glutamate (hydrolase route)
Step 1 of 1: formimidoylglutamase (EC 3.5.3.8). Genes: hutG (SAMN04488008_104203, A0A1H7R8E3)
  N-formimidoyl-L-glutamate + H2O = formamide + L-glutamate [RHEA:22492]

Pathway: L-histidine degradation into L-glutamate (amino-acid degradation) in Maribacter orientalis.
